Pathway: C-type lectin receptor signaling pathway - Phalacrocorax carbo (great cormorant)
KEGG pathway pcao04625
Organism: Phalacrocorax carbo (great cormorant) (Eukaryotes > Animals > Birds > other Neoaves)
Genes are placed on KEGG's reference pathway by orthology. The organism may not use every step.
Class: Organismal Systems > Immune system

[Interactions and regulation (reference wiring, genes placed by orthology)]
* LSP1 indirectly activates HRAS group (HRAS, KRAS, NRAS, MRAS, RRAS2) by phosphorylation.
* HRAS group activates RAF1.
* Calcium cation activates CALM1/CALM2/CALML4.
* CALM1/CALM2/CALML4 activates PPP3CB group (PPP3CB, PPP3CA, PPP3CC, PPP3R1).
* PPP3CB group activates NFATC1/NFATC3 by dephosphorylation.
* NLRP6 activates 104051788 [CASP1].
* NFATC1/NFATC3 induces expression of PTGS2.
* D-Mannose activates 104050040 [CLEC4L_M].
* 104050040 [CLEC4L_M] binds LSP1.
* LSP1 binds ARHGEF12.
* ARHGEF12 activates HRAS group and RHOA.
* RHOA indirectly activates PAK1.
* PAK1 activates RAF1 by phosphorylation.
* RAF1 binds KSR1 and PLK3.
* CBLB inhibits 104053412 [SYK] by ubiquitination.
* 104053412 [SYK] activates PLCG2.
* 104053412 [SYK] binds PTPN11.
* 104053412 [SYK] indirectly activates MAP3K14 by phosphorylation.
* PLCG2 activates D-myo-Inositol 1,4,5-trisphosphate and Diacylglycerol.
* D-myo-Inositol 1,4,5-trisphosphate activates ITPR1/ITPR2/ITPR3.
* MAP3K14 activates CHUK by phosphorylation.
* 104053412 [SYK] activates CARD9.
* CARD9 binds BCL10.
* BCL10 binds 104045628 [MALT1].
* PRKCD activates MAPK1.
* PRKCD activates CARD9 by phosphorylation.
* MAPK1 indirectly activates Hydrogen peroxide/Hydroxyl radical.
* Hydrogen peroxide/Hydroxyl radical activates NLRP6.
* The complex of CARD9 + BCL10 + 104045628 [MALT1] activates CHUK/IKBKB, MAPK12 group (MAPK12, MAPK14, MAPK13, MAPK11), MAPK10/MAPK9/MAPK8 and MAPK1.
* MAPK1 activates JUN by phosphorylation.
* MAPK10/MAPK9/MAPK8 activates JUN by phosphorylation.
* MAPK12 group activates JUN by phosphorylation.
* CHUK/IKBKB phosphorylates NFKBIA.
* NFKBIA dissociates from NFKB1.
* The complex of CARD9 + BCL10 + 104045628 [MALT1] activates CASP8/104042978 [CASP8], CHUK/IKBKB, MAPK12 group, MAPK10/MAPK9/MAPK8 and MAPK1.
* CHUK/IKBKB phosphorylates NFKBIA.
* NFKBIA dissociates from NFKB1.
* JUN induces expression of IL12A/IL12B.
* NFKB1 induces expression of IL6 and IL12A/IL12B.
* L-Fucose activates 104050040 [CLEC4L_M].
* LSP1 binds 104043510 [CYLD]/104044582 [CYLD].
* NFKB1 induces expression of IL6 and IL12A/IL12B.
* NFKB1 induces expression of IL6.
* STAT1 induces expression of IL17D.
* The complex of CARD9 + BCL10 + 104045628 [MALT1] activates CHUK/IKBKB.
* The complex of CARD9 + BCL10 + 104045628 [MALT1] indirectly activates PIK3CD group (PIK3CD, PIK3CB, PIK3CA, PIK3R1, PIK3R3).
* PIK3CD group indirectly activates AKT1/AKT2/AKT3.
* AKT1/AKT2/AKT3 activates MDM2 by phosphorylation.
* CHUK/IKBKB phosphorylates NFKBIA.
* NFKBIA dissociates from NFKB1.
* MDM2 binds IRF1.
* NFKB1 induces expression of 104041755 [CCL17].
* NFKB1 represses expression of IL6 and IL12A/IL12B.
* The complex of MDM2 + IRF1 represses expression of IL12A/IL12B.
* The complex of CARD9 + BCL10 + 104045628 [MALT1] activates CHUK/IKBKB.
* NFKB1 induces expression of IL6 and IL12A/IL12B.
* NFATC1/NFATC3 induces expression of IL17D.

[Genes]
* LSP1 (104043716): LOW QUALITY PROTEIN: lymphocyte-specific protein 1-like [K14957]
* HRAS (104044440): GTPase HRas [K02833]
* KRAS (104040291): GTPase KRas [K07827]
* NRAS (104050760): GTPase NRas [K07828]
* MRAS (104042480): ras-related protein M-Ras [K07831]
* RRAS2 (104043319): ras-related protein R-Ras2 [K07830]
* RAF1 (104051126): RAF proto-oncogene serine/threonine-protein kinase isoform X1 [K04366; EC 2.7.11.1]
* IL12A (104042903): interleukin-12 subunit alpha [K05406]
* IL12B (104053283): interleukin-12 subunit beta [K05425]
* 104053412: tyrosine-protein kinase SYK [K05855; EC 2.7.10.2]
* PTPN11 (104047711): tyrosine-protein phosphatase non-receptor type 11 [K07293; EC 3.1.3.48]
* MAP3K14 (104044905): LOW QUALITY PROTEIN: mitogen-activated protein kinase kinase kinase 14 [K04466; EC 2.7.11.25]
* CHUK (104041028): inhibitor of nuclear factor kappa-B kinase subunit alpha [K04467; EC 2.7.11.10]
* PLCG2 (104048375): LOW QUALITY PROTEIN: 1-phosphatidylinositol 4,5-bisphosphate phosphodiesterase gamma-2 [K05859; EC 3.1.4.11]
* ITPR1 (104042825): inositol 1,4,5-trisphosphate receptor type 1 [K04958]
* ITPR2 (104053012): LOW QUALITY PROTEIN: inositol 1,4,5-trisphosphate receptor type 2-like [K04959]
* ITPR3 (104053101): LOW QUALITY PROTEIN: inositol 1,4,5-trisphosphate receptor type 3-like [K04960]
* CALM1 (104046028): LOW QUALITY PROTEIN: calmodulin-A-like [K02183]
* CALM2 (104047606): calmodulin-A-like [K02183]
* CALML4 (104048721): calmodulin-like protein 4 [K02183]
* PPP3CB (104042035): serine/threonine-protein phosphatase 2B catalytic subunit beta isoform isoform X1 [K04348; EC 3.1.3.16]
* PPP3CA (104045827): serine/threonine-protein phosphatase 2B catalytic subunit alpha isoform [K04348; EC 3.1.3.16]
* PPP3CC (104051621): LOW QUALITY PROTEIN: serine/threonine-protein phosphatase 2B catalytic subunit gamma isoform [K04348; EC 3.1.3.16]
* PPP3R1 (104040328): calcineurin subunit B type 1 [K06268]
* NFATC1 (104047382): nuclear factor of activated T-cells, cytoplasmic 1 [K04446]
* NFATC3 (104052610): LOW QUALITY PROTEIN: nuclear factor of activated T-cells, cytoplasmic 3-like [K17333]
* PTGS2 (104046206): prostaglandin G/H synthase 2 isoform X1 [K11987; EC 1.14.99.1]
* PRKCD (104039912): protein kinase C delta type isoform X1 [K06068; EC 2.7.11.13]
* MAPK1 (104043039): mitogen-activated protein kinase 1 [K04371; EC 2.7.11.24]
* NLRP6 (104041688): LOW QUALITY PROTEIN: NACHT, LRR and PYD domains-containing protein 3-like [K12800]
* 104051788: caspase-1-like [K01370; EC 3.4.22.36]
* CARD9 (104045459): caspase recruitment domain-containing protein 9 [K12794]
* BCL10 (104040712): B-cell lymphoma/leukemia 10 [K07368]
* 104045628: mucosa-associated lymphoid tissue lymphoma translocation protein 1-like [K07369; EC 3.4.22.-]
* 104042978: caspase-8-like [K04398; EC 3.4.22.61]
* CASP8 (104051994): caspase-8 [K04398; EC 3.4.22.61]
* IKBKB (104039708): inhibitor of nuclear factor kappa-B kinase subunit beta [K07209; EC 2.7.11.10]
* NFKBIA (104040479): NF-kappa-B inhibitor alpha [K04734]
* NFKB1 (104053716): nuclear factor NF-kappa-B p105 subunit [K02580]
* IL6 (104042564): interleukin-6 [K05405]
* MAPK12 (104045500): LOW QUALITY PROTEIN: mitogen-activated protein kinase 12-like [K04441; EC 2.7.11.24]
* MAPK14 (104048216): mitogen-activated protein kinase 14 [K04441; EC 2.7.11.24]
* MAPK13 (104051094): mitogen-activated protein kinase 13 [K04441; EC 2.7.11.24]
* MAPK11 (104053513): mitogen-activated protein kinase 11-like [K04441; EC 2.7.11.24]
* MAPK10 (104043989): mitogen-activated protein kinase 10 [K04440; EC 2.7.11.24]
* MAPK9 (104049434): mitogen-activated protein kinase 9 isoform X1 [K04440; EC 2.7.11.24]
* MAPK8 (104053402): mitogen-activated protein kinase 8 isoform X1 [K04440; EC 2.7.11.24]
* JUN (104042855): transcription factor AP-1 [K04448]
* CBLB (104051186): E3 ubiquitin-protein ligase CBL-B [K22517; EC 2.3.2.27]
* 104050040: hepatic lectin-like [K06563]
* ARHGEF12 (104047564): rho guanine nucleotide exchange factor 12 [K07532]
* RHOA (104044182): transforming protein RhoA [K04513]
* PAK1 (104048834): serine/threonine-protein kinase PAK 1 [K04409; EC 2.7.11.1]
* KSR1 (104051490): kinase suppressor of Ras 1 isoform X1 [K14958]
* PLK3 (104052111): serine/threonine-protein kinase PLK3-like [K08862; EC 2.7.11.21]
* STAT1 (104041888): signal transducer and activator of transcription 1-alpha/beta isoform X1 [K11220]
* IL17D (104040675): interleukin-17D [K05492]
* 104043510: ubiquitin carboxyl-terminal hydrolase CYLD-like [K08601; EC 3.4.19.12]
* 104044582: ubiquitin carboxyl-terminal hydrolase CYLD-like [K08601; EC 3.4.19.12]
* 104041755: C-C motif chemokine 5-like [K21083]
* PIK3CD (104042153): LOW QUALITY PROTEIN: phosphatidylinositol 4,5-bisphosphate 3-kinase catalytic subunit delta isoform [K00922; EC 2.7.1.153]
* PIK3CB (104051583): phosphatidylinositol 4,5-bisphosphate 3-kinase catalytic subunit beta isoform [K00922; EC 2.7.1.153]
* PIK3CA (104053577): phosphatidylinositol 4,5-bisphosphate 3-kinase catalytic subunit alpha isoform [K00922; EC 2.7.1.153]
* PIK3R1 (104044331): phosphatidylinositol 3-kinase regulatory subunit alpha isoform X1 [K02649]
* PIK3R3 (104051690): LOW QUALITY PROTEIN: phosphatidylinositol 3-kinase regulatory subunit gamma-like [K02649]
* AKT1 (104041399): RAC-alpha serine/threonine-protein kinase isoform X1 [K04456; EC 2.7.11.1]
* AKT2 (104050288): LOW QUALITY PROTEIN: RAC-beta serine/threonine-protein kinase-like [K04456; EC 2.7.11.1]
* AKT3 (104051362): RAC-gamma serine/threonine-protein kinase [K04456; EC 2.7.11.1]
* MDM2 (104047943): E3 ubiquitin-protein ligase Mdm2 isoform X1 [K06643; EC 2.3.2.27]
* IRF1 (104047601): interferon regulatory factor 1 isoform X1 [K09444]
